Peptidyl-diphthamide biosynthesis in Natronorubrum tibetense GA33

Class: Protein modification. Proteins placed by automatic annotation (unreviewed entries).

Member: diphthine synthase (EC 2.1.1.98). Genes: dphB (C496_12032, L9VTC3)
  2-[(3S)-amino-3-carboxypropyl]-L-histidyl-[translation elongation factor 2] + 3 S-adenosyl-L-methionine = diphthine-[translation elongation factor 2] + 3 S-adenosyl-L-homocysteine + 3 H(+) [RHEA:36415]
Member: 2-(3-amino-3-carboxypropyl)histidine synthase (EC 2.5.1.108). Genes: C496_16947 (L9VM91)
  L-histidyl-[translation elongation factor 2] + S-adenosyl-L-methionine = 2-[(3S)-amino-3-carboxypropyl]-L-histidyl-[translation elongation factor 2] + S-methyl-5'-thioadenosine + H(+) [RHEA:36783]
